16bestgem Dictyota dichotoma MALE: procollagen hydroxylation and glycosylation
Organism: Dictyota dichotoma
5 reactions and 17 genes.

reaction | equation | compartment | EC | gene rule | PMID
1.14.11.2-RXN: collagen proline hydroxylase | a [procollagen]-L-proline + 2-oxoglutarate + dioxygen => a [procollagen] trans 4-hyroxy-L-proline + succinate + CO2 | cytosol | - | (D_dichotoma_M_contig4336_13956_1) or (D_dichotoma_M_contig196_6057_1) or (D_dichotoma_M_contig49_15073_1) or (D_dichotoma_M_contig2122_6970_1) or (D_dichotoma_M_contig885_19613_1) or (D_dichotoma_M_contig953_20252_1) or (D_dichotoma_M_contig1907_5802_1) or (D_dichotoma_M_contig2645_9101_1) or (D_dichotoma_M_contig169_4706_1) or (D_dichotoma_M_contig56_16338_1) or (D_dichotoma_M_contig1538_3798_1) or (D_dichotoma_M_contig83_19109_1) | -
PROCOLLAGEN-LYSINE-5-DIOXYGENASE-RXN: L-lysine-[procollagen],2-oxoglutarate:oxygen oxidoreductase (5-hydroxylating) | a [procollagen]-L-lysine + dioxygen + 2-oxoglutarate => a [procollagen]-(5R)-5-hydroxy-L-lysine + CO2 + succinate | cytosol | - | D_dichotoma_M_contig858_19358_1 | -
PROCOLLAGEN-GALACTOSYLTRANSFERASE-RXN: UDP galactose-collagen galactosyltransferase | UDP-α-D-galactose + a [procollagen]-(5R)-5-hydroxy-L-lysine => a [procollagen]-(5R)-5-O-(β-D-galactosyloxy)-L-lysine + H+ + UDP | cytosol | - | (D_dichotoma_M_contig292_10105_1) or (D_dichotoma_M_contig858_19358_1) or (D_dichotoma_M_contig24_8191_1) or (D_dichotoma_M_contig2507_8610_1) | -
PROCOLLAGEN-GLUCOSYLTRANSFERASE-RXN: UDP-glucose-collagenglucosyltransferase | UDP-α-D-glucose + a [procollagen]-(5R)-5-O-(β-D-galactosyloxy)-L-lysine => a [procollagen]-(5R)-5-O-[α-D-glucosyl-(1→2)-β-D-galactosyl]-5-hydroxy-L-lysine + UDP + H+ | cytosol | - | D_dichotoma_M_contig858_19358_1 | -
3.2.1.107-RXN: 2-O-alpha-D-glucopyranosyl-5-O-alpha-D-galactopyranosylhydroxy-L-lysine glucohydrolase | a [procollagen]-(5R)-5-O-[α-D-glucosyl-(1→2)-β-D-galactosyl]-5-hydroxy-L-lysine + H2O => a [procollagen]-(5R)-5-O-(β-D-galactosyloxy)-L-lysine + D-glucopyranose | cytosol | - | D_dichotoma_M_contig445_14173_1 | -

Genes: D_dichotoma_M_contig4336_13956_1, D_dichotoma_M_contig196_6057_1, D_dichotoma_M_contig49_15073_1, D_dichotoma_M_contig2122_6970_1, D_dichotoma_M_contig885_19613_1, D_dichotoma_M_contig953_20252_1, D_dichotoma_M_contig1907_5802_1, D_dichotoma_M_contig2645_9101_1, D_dichotoma_M_contig169_4706_1, D_dichotoma_M_contig56_16338_1, D_dichotoma_M_contig1538_3798_1, D_dichotoma_M_contig83_19109_1, D_dichotoma_M_contig445_14173_1, D_dichotoma_M_contig292_10105_1, D_dichotoma_M_contig858_19358_1, D_dichotoma_M_contig24_8191_1, D_dichotoma_M_contig2507_8610_1